# Penicillin and cephalosporin biosynthesis - Streptomyces vinaceusdrappus
KEGG pathway svq00311
Organism: Streptomyces vinaceusdrappus (Prokaryotes > Bacteria > Actinomycetota > Streptomyces)
Derived from the reference map by orthology, which does not show that the pathway is active here.
Only part of this genome's gene assignments is listed here.
Class: Metabolism > Biosynthesis of other secondary metabolites

Reactions
Penicillin => 6-Aminopenicillanate. Penicillin + H2O <=> Carboxylate + 6-Aminopenicillanate (R02170, EC 3.5.1.11). Catalysed by penicillin G amidase: N6Q81_14895, N6Q81_16820.
Penicillin => Penicilloic acid. Penicillin + H2O <=> Penicilloic acid (R06363, EC 3.5.2.6). Catalysed by beta-lactamase class A: N6Q81_18195.
